LPS core biosynthesis in Legionella worsleiensis

Class: Bacterial outer membrane biogenesis. Proteins placed by automatic annotation (unreviewed entries).

Member: lipid IVA 3-deoxy-D-manno-octulosonic acid transferase (EC 2.4.99.12). Genes: Lwor_0996 (A0A0W1AHA7)
  lipid IVA (E. coli) + CMP-3-deoxy-beta-D-manno-octulosonate = alpha-Kdo-(2->6)-lipid IVA (E. coli) + CMP + H(+) [RHEA:28066]
